Path2Models BMID000000141859: Pyruvate metabolism
Organism: Malassezia globosa (strain ATCC MYA-4612 / CBS 7966)
36 reactions and 34 genes.
The model assigns no subsystems; reactions are grouped by the KEGG pathway of their KEGG reaction, so a group may be only a fragment of its pathway. Arrows are two-way because the pipeline did not curate directions.

- succinate(2-) + Ubiquinone ⇌ Ubiquinol + fumarate(2-) in the intracellular. Succinate:ubiquinone oxidoreductase (EC 1.3.5.1), encoded by MGL_0528 or MGL_2021 or MGL_3104 or MGL_3463.
- H2O + fumarate(2-) ⇌ (S)-malate in the intracellular. (S)-malate hydro-lyase (fumarate-forming) (EC 4.2.1.2), encoded by MGL_1776.
- H(+) + NADH(2-) + oxaloacetate ⇌ NAD(+) + (S)-malate in the intracellular. (S)-malate:NAD+ oxidoreductase (EC 1.1.1.299, 1.1.1.37, 1.1.1.38), encoded by MGL_2703 or MGL_3809.
- CO(2) + pyruvate + NADPH ⇌ NADP(+) + (S)-malate in the intracellular. (S)-Malate:NADP+ oxidoreductase(oxaloacetate-decarboxylating) (EC 1.1.1.38, 1.1.1.39, 1.1.1.40, 4.1.1.3), encoded by MGL_2702.
- H2O + acetyl-CoA(4-) + glyoxylate ⇌ H(+) + CoA + (S)-malate in the intracellular. acetyl-CoA:glyoxylate C-acetyltransferase (thioester-hydrolysing, carboxymethyl-forming) (EC 2.3.3.9, 4.1.3.2), encoded by MGL_1342.
- NAD(+) + (S)-malate ⇌ NADH(2-) + CO(2) + pyruvate in the intracellular. (S)-malate:NAD+ oxidoreductase (decarboxylating) (EC 1.1.1.38, 1.1.1.39, 1.1.1.40, 4.1.1.3), encoded by MGL_2702.
- H(+) + H(+) + pyruvate + Thiamine diphosphate ⇌ CO(2) + 2-Hydroxyethyl-ThPP in the intracellular. pyruvate:thiamin diphosphate acetaldehydetransferase (decarboxylating) (EC 1.2.4.1, 2.2.1.6, 4.1.1.1), encoded by MGL_0408 or MGL_2023 or MGL_2210 or MGL_0660 or MGL_1375 or MGL_0893 or MGL_0980.
- H(+) + [Dihydrolipoyllysine-residue acetyltransferase] S-acetyldihydrolipoyllysine + Thiamine diphosphate ⇌ 2-Hydroxyethyl-ThPP + Enzyme N6-(lipoyl)lysine in the intracellular. R03270 (EC 1.2.4.1), encoded by MGL_2023 or MGL_2210 or MGL_0408 or MGL_0893 or MGL_0980.
- H(+) + NADH(2-) + Enzyme N6-(lipoyl)lysine ⇌ dihydrolipoylprotein + NAD(+) in the intracellular. enzyme N6-(dihydrolipoyl)lysine:NAD+ oxidoreductase (EC 1.8.1.4), encoded by MGL_0980 or MGL_1190 or MGL_3132 or MGL_0408 or MGL_0893 or MGL_2023 or MGL_2210.
- dihydrolipoylprotein + acetyl-CoA(4-) ⇌ CoA + [Dihydrolipoyllysine-residue acetyltransferase] S-acetyldihydrolipoyllysine in the intracellular. acetyl-CoA:enzyme N6-(dihydrolipoyl)lysine S-acetyltransferase (EC 2.3.1.12), encoded by MGL_0893 or MGL_0408 or MGL_0980 or MGL_2023 or MGL_2210.
- H2O + acetaldehyde + NAD(+) ⇌ 2 H(+) + NADH(2-) + acetate in the intracellular. Acetaldehyde:NAD+ oxidoreductase (EC 1.17.1.4, 1.2.1.18, 1.2.1.19, 1.2.1.21, 1.2.1.22, 1.2.1.24, 1.2.1.28, 1.2.1.3, 1.2.1.31, 1.2.1.32, 1.2.1.36, 1.2.1.39, 1.2.1.41, 1.2.1.46, 1.2.1.47, 1.2.1.48, 1.2.1.5, 1.2.1.69, 1.2.1.8, 1.5.1.12), encoded by MGL_1733.
- H(+) + acetate + ATP ⇌ diphosphate(3-) + acetyl AMP in the intracellular. ATP:acetate adenylyltransferase (EC 6.2.1.1), encoded by MGL_0349.
- H(+) + AMP + acetyl-CoA(4-) ⇌ CoA + acetyl AMP in the intracellular. acetyl adenylate:CoA acetyltransferase (EC 6.2.1.1), encoded by MGL_0349.
- H2O + NADP(+) + acetaldehyde ⇌ 2 H(+) + acetate + NADPH in the intracellular. Acetaldehyde:NADP+ oxidoreductase (EC 1.2.1.3, 1.2.1.4, 1.2.1.5), encoded by MGL_1733.
- H2O + acetyl phosphate(2-) ⇌ H(+) + acetate + phosphate in the intracellular. Acetyl phosphate phosphohydrolase (EC 3.6.1.7), encoded by MGL_2377.
- CoA + acetate + ATP ⇌ acetyl-CoA(4-) + ADP + phosphate in the intracellular. Acetate:CoA ligase (ADP-forming) (EC 6.2.1.13), encoded by MGL_0349.
- CoA + acetoacetyl-CoA(4-) ⇌ 2 acetyl-CoA(4-) in the intracellular. Acetyl-CoA:acetyl-CoA C-acetyltransferase (EC 2.3.1.16, 2.3.1.9), encoded by MGL_0566.
- H2O + acetyl-CoA(4-) + 3-methyl-2-oxobutanoate ⇌ H(+) + CoA + (2S)-2-isopropylmalate(2-) in the intracellular. acetyl-CoA:3-methyl-2-oxobutanoate C-acetyltransferase (thioester-hydrolysing, carboxymethyl-forming) (EC 2.3.3.13, 4.1.3.12), encoded by MGL_1091.
- H2O + 2-oxoglutarate + acetyl-CoA(4-) ⇌ H(+) + (2R)-homocitrate + CoA in the intracellular. acetyl-CoA:2-oxoglutarate C-acetyltransferase (thioester-hydrolysing, carboxymethyl forming) (EC 2.3.3.14, 4.1.3.21), encoded by MGL_3987.
- H(+) + malonyl-CoA(5-) + ADP + phosphate ⇌ acetyl-CoA(4-) + ATP + bicarbonate in the intracellular. Acetyl-CoA:carbon-dioxide ligase (ADP-forming) (EC 6.4.1.2), encoded by MGL_3561 or MGL_4140.
- pyruvate + ATP + bicarbonate ⇌ H(+) + oxaloacetate + ADP + phosphate in the intracellular. Pyruvate:carbon-dioxide ligase (ADP-forming) (EC 6.4.1.1), encoded by MGL_2649.
- CO(2) + ADP + phosphoenolpyruvate ⇌ ATP + oxaloacetate in the intracellular. ATP:oxaloacetate carboxy-lyase (transphosphorylating;phosphoenolpyruvate-forming) (EC 4.1.1.49), encoded by MGL_1615.
- pyruvate + (S)-malate ⇌ (S)-lactate + oxaloacetate in the intracellular. (S)-Lactate:oxaloacetate oxidoreductase (EC 1.1.99.7), encoded by MGL_0614.
- 2 H(+) + pyruvate + 2 ferrocytochrome c ⇌ (S)-lactate + 2 ferricytochrome c in the intracellular. (S)-Lactate:ferricytochrome-c 2-oxidoreductase (EC 1.1.2.3), encoded by MGL_0614.
- H(+) + NADH(2-) + pyruvate ⇌ (S)-lactate + NAD(+) in the intracellular. (S)-Lactate:NAD+ oxidoreductase (EC 1.1.1.27), encoded by MGL_0614.
- H(+) + oxaloacetate + phosphate ⇌ CO(2) + H2O + phosphoenolpyruvate in the intracellular. phosphate:oxaloacetate carboxy-lyase (adding phosphate;phosphoenolpyruvate-forming) (EC 4.1.1.31), encoded by MGL_1615.
- H(+) + CO(2) + reduced ferredoxin + acetyl-CoA(4-) ⇌ CoA + oxidized ferredoxin + pyruvate in the intracellular. pyruvate:ferredoxin 2-oxidoreductase (CoA-acetylating) (EC 1.2.7.-, 1.2.7.1), encoded by MGL_0893 or MGL_0980 or MGL_2023 or MGL_2210.
- pyruvate + ATP ⇌ H(+) + ADP + phosphoenolpyruvate in the intracellular. ATP:pyruvate 2-O-phosphotransferase (EC 2.7.1.40), encoded by MGL_3294 or MGL_0082 or MGL_0723.
- pyruvate + ribonucleoside triphosphate ⇌ ribonucleoside diphosphate + phosphoenolpyruvate in the intracellular. NTP:pyruvate O2-phosphotransferase (EC 2.7.1.40), encoded by MGL_3294.
- H(+) + oxaloacetate + GTP ⇌ CO(2) + GDP(2-) + phosphoenolpyruvate in the intracellular. GTP:oxaloacetate carboxy-lyase (adding GTP;phosphoenolpyruvate-forming) (EC 4.1.1.32), encoded by MGL_1615.
- H(+) + CO(2) + phosphoenolpyruvate + IDP ⇌ ITP(3-) + oxaloacetate in the intracellular. ITP:oxaloacetate carboxy-lyase (adding ITP; phosphoenolpyruvate-forming) (EC 4.1.1.32, 4.1.1.49), encoded by MGL_1615.
- H(+) + oxaloacetate ⇌ CO(2) + pyruvate in the intracellular. oxaloacetate carboxy-lyase (pyruvate-forming) (EC 1.1.1.38, 1.1.1.40, 4.1.1.-, 4.1.1.3), encoded by MGL_2649.
- CoA + pyruvate ⇌ acetyl-CoA(4-) + formate in the intracellular. Acetyl-CoA:formate C-acetyltransferase (EC 1.97.1.4, 2.3.1.54), encoded by MGL_0893 or MGL_0980 or MGL_2023 or MGL_2210.
- H2O + pyruvate + ATP ⇌ 2 H(+) + AMP + phosphoenolpyruvate + phosphate in the intracellular. ATP:pyruvate,water phosphotransferase (EC 2.7.9.2), encoded by MGL_3294.
- methylglyoxal + glutathione ⇌ (R)-S-lactoylglutathionate(1-) in the intracellular. (R)-S-Lactoylglutathione methylglyoxal-lyase (isomerizing) (EC 4.4.1.5), encoded by MGL_1213.
- H(+) + (R)-lactate + glutathione ⇌ (R)-S-lactoylglutathionate(1-) + H2O in the intracellular. (R)-S-Lactoylglutathione hydrolase (EC 3.1.2.6), encoded by MGL_4086.

Genes: MGL_1733, MGL_0408, MGL_2023, MGL_2210, MGL_0660, MGL_1375, MGL_0893, MGL_0980, MGL_3294, MGL_0082, MGL_0723, MGL_1190, MGL_3132, MGL_1615, MGL_0528, MGL_2021, MGL_3104, MGL_3463, MGL_1776, MGL_2703, MGL_3809, MGL_2649, MGL_0566, MGL_1091, MGL_3987, MGL_1213, MGL_4086, MGL_2702, MGL_1342, MGL_0614, MGL_0349, MGL_3561, MGL_4140, MGL_2377